One subsystem of EMBL GEMs Sphingopyxis terrae NBRC 15098 203 1, a genome-scale metabolic model of Sphingopyxis terrae NBRC 15098 203 1: 3 reactions and 3 genes.
The model file names no subsystems; reactions are grouped by the subsystem or pathway that their identifiers have in BiGG, VMH, KEGG or MetaCyc, so a group may be only a fragment of its pathway.

reaction | equation | compartment | EC | gene rule | PMID
ACP1 FMN | FMN + H2O -> Phosphate + Riboflavin | cytosol | 3.1.3.2 | WP_062902069.1 | -
GTP cyclohydrolase II | GTP + 3 H2O -> Formate + 2 H+ + Diphosphate + 2 5 Diamino 6 hydroxy 4 5 phosphoribosylamino pyrimidine | cytosol | - | WP_062901213.1 or WP_062901273.1 | -
Diaminohydroxyphosphoribosylaminopyrimidine deaminase | H+ + H2O + 2 5 Diamino 6 hydroxy 4 5 phosphoribosylamino pyrimidine -> 5-Amino-6-(5'-phosphoribosylamino)uracil + Ammonium | cytosol | - | - | -

Genes: WP_062902069.1, WP_062901213.1, WP_062901273.1

Subsystem: Riboflavin metabolism